Biosynthesis of various plant secondary metabolites - Alpha proteobacterium HIMB5
KEGG pathway apm00999
Organism: Alpha proteobacterium HIMB5 (Prokaryotes > Bacteria > Alphaproteobacteria > unclassified Pelagibacteraceae)
Derived from the reference map by orthology, which does not show that the pathway is active here.
Only part of this genome's gene assignments is listed here.
Class: Metabolism > Biosynthesis of other secondary metabolites

Reactions
L-Methionine => S-Adenosyl-L-methionine. Orthophosphate + Diphosphate + S-Adenosyl-L-methionine <=> ATP + L-Methionine + H2O (R00177, EC 2.5.1.6). Catalysed by S-adenosylmethionine synthetase: HIMB5_00013310.
